Drug metabolism - cytochrome P450 - Ursus americanus (American black bear)
KEGG pathway uar00982
Organism: Ursus americanus (American black bear) (Eukaryotes > Animals > Mammals > Carnivora)
Derived from the reference map by orthology, which does not show that the pathway is active here.
Class: Metabolism > Xenobiotics biodegradation and metabolism

Reactions:
- Morphine (BAN) => Morphine-3-glucuronide. Morphine + UDP-glucuronate <=> Morphine-3-glucuronide + UDP (R08262, EC 2.4.1.17). Catalysed by glucuronosyltransferase: 123775894, 123779326, 123786693, 123786701, UGT2A1 (123786709), 123789365, 123790044, 123790096, 123790097, 123790098, 123790099, 123790117, 123790126.
- Morphine (BAN) => Morphine-6-glucuronide. Morphine + UDP-glucuronate <=> Morphine-6-glucuronide + UDP (R08263, EC 2.4.1.17). Catalysed by glucuronosyltransferase: 123775894, 123779326, 123786693, 123786701, UGT2A1, 123789365, 123790044, 123790096, 123790097, 123790098, 123790099, 123790117, 123790126.
- Codeine (USP) => Codeine-6-glucuronide. UDP-glucuronate + Codeine <=> UDP + Codeine-6-glucuronide (R08261, EC 2.4.1.17). Catalysed by glucuronosyltransferase: 123775894, 123779326, 123786693, 123786701, UGT2A1, 123789365, 123790044, 123790096, 123790097, 123790098, 123790099, 123790117, 123790126.
- Tamoxifen (INN) => Tamoxifen N-oxide. Tamoxifen + Oxygen + NADPH + H+ <=> Tamoxifen N-oxide + NADP+ + H2O (R08266, EC 1.14.13.8). Catalysed by dimethylaniline monooxygenase (N-oxide forming) / hypotaurine monooxygenase: 123800104, FMO5 (123802719), FMO2 (123802858), FMO1 (123802866), FMO4 (123802881), 123803037, 123803041.
- Aldophosphamide => 4-Glutathionyl cyclophosphamide. Aldophosphamide + Glutathione <=> 4-Glutathionyl cyclophosphamide + H2O (R08280, EC 2.5.1.18). Catalysed by glutathione S-transferase: MGST1 (123781726), MGST2 (123793269), GSTM3 (123794950), 123795096, 123795097, 123795098, 123795099, 123795542, 123795557, 123795558, GSTA4 (123795565), 123795620, 123795622, 123795623, 123795624, 123795625, GSTO1 (123795936), 123795938, MGST3 (123800140); prostaglandin-H2 D-isomerase / glutathione transferase: HPGDS (123788557); glutathione S-transferase kappa 1: GSTK1 (123788839), 123797546; glutathione S-transferase P: GSTP1 (123778509), 123778513, 123791569.
- Aldophosphamide => Alcophosphamide. Aldophosphamide + NADH + H+ <=> Alcophosphamide + NAD+ (R08281, EC 1.1.1.1). Catalysed by S-(hydroxymethyl)glutathione dehydrogenase / alcohol dehydrogenase: ADH5 (123788765); alcohol dehydrogenase 1/7: 123788784; alcohol dehydrogenase 6: ADH6 (123788778); alcohol dehydrogenase 4: ADH4 (123788771).
- Aldophosphamide => Carboxyphosphamide. Aldophosphamide + NAD+ + H2O <=> Carboxyphosphamide + NADH + H+ (R08282, EC 1.2.1.5). Catalysed by aldehyde dehydrogenase (NAD(P)+): ALDH3B1 (123778394), 123778445, ALDH3A1 (123779715).
- Aldophosphamide => Carboxyphosphamide. Aldophosphamide + NADP+ + H2O <=> Carboxyphosphamide + NADPH + H+ (R08283, EC 1.2.1.5). Catalysed by aldehyde dehydrogenase (NAD(P)+): ALDH3B1, 123778445, ALDH3A1.
- Lidocaine (JP19/USP/INN) => Monoethylglycinexylidide. Lidocaine <=> Monoethylglycinexylidide (R08293, EC 1.14.14.1). Catalysed by cytochrome P450 family 1 subfamily A2: 123790681.
- Lidocaine (JP19/USP/INN) => 3-Hydroxylidocaine. Lidocaine + NADPH + Oxygen + H+ <=> 3-Hydroxylidocaine + NADP+ + H2O (R08294, EC 1.14.14.1). Catalysed by cytochrome P450 family 1 subfamily A2: 123790681.
- Felbamate (USPINN) => p-Hydroxyfelbamate. Felbamate + NADPH + H+ + Oxygen <=> p-Hydroxyfelbamate + NADP+ + H2O (R08303, EC 1.14.14.-). Catalysed by cytochrome P450 family 2 subfamily E1: CYP2E1 (123800068).
- Felbamate (USPINN) => 2-Hydroxyfelbamate. Felbamate + NADPH + H+ + Oxygen <=> 2-Hydroxyfelbamate + NADP+ + H2O (R08304, EC 1.14.14.-). Catalysed by cytochrome P450 family 2 subfamily E1: CYP2E1.
- 2-Phenyl-1,3-propanediol monocarbamate => 3-Carbamoyl-2-phenylpropionaldehyde. 2-Phenyl-1,3-propanediol monocarbamate + NAD+ <=> 3-Carbamoyl-2-phenylpropionaldehyde + NADH + H+ (R08306, EC 1.1.1.1). Catalysed by S-(hydroxymethyl)glutathione dehydrogenase / alcohol dehydrogenase: ADH5; alcohol dehydrogenase 1/7: 123788784; alcohol dehydrogenase 6: ADH6; alcohol dehydrogenase 4: ADH4.
- 3-Carbamoyl-2-phenylpropionaldehyde => 3-Carbamoyl-2-phenylpropionic acid. 3-Carbamoyl-2-phenylpropionaldehyde + NAD+ + H2O <=> 3-Carbamoyl-2-phenylpropionic acid + NADH + H+ (R08307, EC 1.2.1.5). Catalysed by aldehyde dehydrogenase (NAD(P)+): ALDH3B1, 123778445, ALDH3A1.
- 4-Hydroxy-5-phenyltetrahydro-1,3-oxazin-2-one => 5-Phenyl-1,3-oxazinane-2,4-dione. 4-Hydroxy-5-phenyltetrahydro-1,3-oxazin-2-one + NAD+ <=> 5-Phenyl-1,3-oxazinane-2,4-dione + NADH + H+ (R08310, EC 1.1.1.1). Catalysed by S-(hydroxymethyl)glutathione dehydrogenase / alcohol dehydrogenase: ADH5; alcohol dehydrogenase 1/7: 123788784; alcohol dehydrogenase 6: ADH6; alcohol dehydrogenase 4: ADH4.
- Didemethylcitalopram => Citalopram aldehyde. Didemethylcitalopram + H2O + Oxygen <=> Citalopram aldehyde + Ammonia + Hydrogen peroxide (R08348, EC 1.4.3.4). Catalysed by monoamine oxidase: MAOB (123786636), 123786638.
- Citalopram aldehyde => Citalopram propionic acid. Citalopram aldehyde + H2O + Oxygen <=> Citalopram propionic acid + Hydrogen peroxide (R08349, EC 1.2.3.1). Catalysed by aldehyde oxidase: AOX1 (123798185), LOC123798186 (123798186), LOC123798188 (123798188).
- Demethylcitalopram => Citalopram aldehyde. Demethylcitalopram + Oxygen + H2O <=> Citalopram aldehyde + Methylamine + Hydrogen peroxide (R08347, EC 1.4.3.4). Catalysed by monoamine oxidase: MAOB, 123786638.
- Citalopram (USP/INN) => Citalopram aldehyde. Citalopram + Oxygen + H2O <=> Citalopram aldehyde + Dimethylamine + Hydrogen peroxide (R08346, EC 1.4.3.4). Catalysed by monoamine oxidase: MAOB, 123786638.
